Acetyl-CoA biosynthesis in Clostridium uliginosum

Class: Metabolic intermediate biosynthesis. Proteins placed by automatic annotation (unreviewed entries).

Sub-pathway: acetyl-CoA from acetate
Step 1 of 2: acetate kinase (EC 2.7.2.1). Genes: ackA (SAMN05421842_10871, A0A1I1LIR0)
  acetate + ATP = acetyl phosphate + ADP [RHEA:11352]
